MapMan bin: Lipid metabolism > lipid trafficking > endoplasmic reticulum-plastid lipid transfer > phospholipid transverse translocation > phospholipid scramblase
Species: Cardamine hirsuta
Database: MapMan bin assignment (PLAZA 5.0)
Identifier: 5.8.2.1.2
Parent bin: Lipid metabolism > lipid trafficking > endoplasmic reticulum-plastid lipid transfer > phospholipid transverse translocation

Genes assigned to this bin (1):
- CARHR102970
